Lysine biosynthesis in Halobaculum magnesiiphilum NBRC 109044

Genome GCF_019823105.1 (Euryarchaeota); 9 of 12 orthologous groups present.

- MetL1, Aspartate kinase (COG0527; EC 2.7.2.4): K6T50_RS08815 (WP_222606257.1, 393 aa)
  L-aspartate + ATP = 4-phospho-L-aspartate + ADP
- Asd, Aspartate-semialdehyde dehydrogenase (COG0136; EC 1.2.1.11): K6T50_RS01595 (WP_222607704.1, 346 aa)
  L-aspartate 4-semialdehyde + phosphate + NADP(+) = 4-phospho-L-aspartate + NADPH + H(+)
- DapA, 4-hydroxy-tetrahydrodipicolinate synthase (COG0329; EC 4.3.3.7): K6T50_RS00300 (WP_222607467.1, 307 aa), K6T50_RS07750 (WP_222606068.1, 293 aa)
  L-aspartate 4-semialdehyde + pyruvate = (2S,4S)-4-hydroxy-2,3,4,5-tetrahydrodipicolinate + H2O + H(+)
- DapB, 4-hydroxy-tetrahydrodipicolinate reductase (COG0289; EC 1.17.1.8): K6T50_RS00305 (WP_222607468.1, 262 aa)
  (1) (S)-2,3,4,5-tetrahydrodipicolinate + NAD(+) + H2O = (2S,4S)-4-hydroxy-2,3,4,5-tetrahydrodipicolinate + NADH + H(+). (2) (S)-2,3,4,5-tetrahydrodipicolinate + NADP(+) + H2O = (2S,4S)-4-hydroxy-2,3,4,5-tetrahydrodipicolinate + NADPH + H(+)
- DapD, Tetrahydrodipicolinate N-succinyltransferase (COG2171; EC 2.3.1.117): K6T50_RS00310 (WP_222607469.1, 281 aa)
  (S)-2,3,4,5-tetrahydrodipicolinate + succinyl-CoA + H2O = (S)-2-succinylamino-6-oxoheptanedioate + CoA
- AbgB, N-acetyldiaminopimelate deacetylase (COG1473; EC 3.5.1.47): K6T50_RS05710 (WP_222608435.1, 426 aa)
  N-acetyl-(2S,6S)-2,6-diaminopimelate + H2O = (2S,6S)-2,6-diaminopimelate + acetate
- DapF, Diaminopimelate epimerase (COG0253; EC 5.1.1.7): K6T50_RS00320 (WP_222607471.1, 328 aa)
  (2S,6S)-2,6-diaminopimelate = meso-2,6-diaminopimelate
- LysA, Diaminopimelate decarboxylase (COG0019; EC 4.1.1.20): K6T50_RS00315 (WP_222607470.1, 422 aa)
  meso-2,6-diaminopimelate + H(+) = L-lysine + CO2
- LysX, LysW-2-aminoadipate ligase (COG0189; EC 6.3.2.43): K6T50_RS03270 (WP_222607997.1, 452 aa), K6T50_RS10115 (WP_222606485.1, 291 aa), K6T50_RS12760 (WP_222606961.1, 314 aa)
  [amino-group carrier protein]-C-terminal-L-glutamate + L-2-aminoadipate + ATP = [amino-group carrier protein]-C-terminal-N-(1,4-dicarboxybutan-1-yl)-L-glutamine + ADP + phosphate + H(+)
Not found in this genome: ARO8 (COG1167), Lys2b (COG3320), Saccharopine reductase (COG1748)
